One subsystem of EMBL GEMs Phaeobacter porticola P97, a genome-scale metabolic model of Phaeobacter porticola P97: 6 reactions and 4 genes.
The model file names no subsystems; reactions are grouped by the subsystem or pathway that their identifiers have in BiGG, VMH, KEGG or MetaCyc, so a group may be only a fragment of its pathway.

1. Acetyl CoA C acyltransferase  decanoyl CoA, EC 2.3.1.16
   Acetyl-CoA + Decanoyl CoA ⇌ 3-Oxododecanoyl-CoA + Coenzyme A  (cytosol)

2. Acetyl CoA C acyltransferase  dodecanoyl CoA
   Acetyl-CoA + Dodecanoyl CoA n C120CoA ⇌ 3-Oxotetradecanoyl-CoA + Coenzyme A  (cytosol)

3. Acyl CoA dehydrogenase  2 methylbutnoyl CoA, EC 1.3.99.2
   O2 + 2 2-Methylbutanoyl-CoA → 2 H2O + 2 Trans-2-Methylbut-2-enoyl-CoA  (cytosol)
   Genes: WP_072505978.1

4. Acyl CoA dehydrogenase  decanoyl CoA, EC 1.1.1, 1.3.99.3
   Nicotinamide adenine dinucleotide + Decanoyl CoA ⇌ Trans-Dec-2-enoyl-CoA + H+ + Nicotinamide adenine dinucleotide - reduced  (cytosol)
   Genes: WP_072504738.1 or WP_072505978.1

5. Acyl CoA dehydrogenase  dodecanoyl CoA
   Nicotinamide adenine dinucleotide + Dodecanoyl CoA n C120CoA ⇌ H+ + Nicotinamide adenine dinucleotide - reduced + Trans Dodec 2 enoyl CoA  (cytosol)
   Genes: WP_072504738.1 or WP_072505978.1

6. B-ketoacyl synthetase (n-C14:0), EC 2.3.1.41
   Acetyl-CoA + 17 H+ + 6 Malonyl-CoA + 12 Nicotinamide adenine dinucleotide phosphate - reduced → 6 CO2 + 7 Coenzyme A + 5 H2O + 12 Nicotinamide adenine dinucleotide phosphate + Tetradecanoate (n-C14:0)  (cytosol)
   Genes: WP_072504227.1 and WP_072504622.1

Subsystem: Lipids